Organism: Bifidobacterium oedipodis. Proteins placed by automatic annotation (unreviewed entries).

Sub-pathway: nicotinate D-ribonucleotide from nicotinate
Step 1 of 1: nicotinate phosphoribosyltransferase (EC 6.3.4.21). Genes: G1C95_2359 (A0A7Y0ETP4)
  5-phospho-alpha-D-ribose 1-diphosphate + nicotinate + ATP + H2O = nicotinate beta-D-ribonucleotide + ADP + phosphate + diphosphate [RHEA:36163]

Sub-pathway: deamido-NAD(+) from nicotinate D-ribonucleotide
Step 1 of 1: nicotinate-nucleotide adenylyltransferase (EC 2.7.7.18). Genes: nadD (G1C95_0214, A0A7Y0EMK0)
  nicotinate beta-D-ribonucleotide + ATP + H(+) = deamido-NAD(+) + diphosphate [RHEA:22860]

Sub-pathway: NAD(+) from deamido-NAD(+) (L-Gln route)
Step 1 of 1: NAD(+) synthase (glutamine-hydrolyzing) (EC 6.3.5.1). Genes: nadE (G1C95_0285, A0A7Y0EMP2)
  deamido-NAD(+) + L-glutamine + ATP + H2O = L-glutamate + AMP + diphosphate + NAD(+) + H(+) [RHEA:24384]

Pathway: NAD(+) biosynthesis (cofactor biosynthesis) in Bifidobacterium oedipodis.
